Responses to stimuli: abiotic stimuli and stresses

Organism: Cicer arietinum
Source: Plant Reactome R-CAR-8932729; GO: response to stimulus (GO:0050896)

Inferred computationally, by protein orthology, from the curated rice pathway; names of forms and residue numbers follow that pathway's proteins.

Child pathways:
- Response to cold temperature
- Response to phosphate deficiency
- Response to submergence
- Response to Drought
- Flowering under drought stress
- Response to heavy metals
- Response to salinity
- Gravitropism under normal or artificial gravity environments

Participating genes (sub-pathways included) (187): Ca_00287, Ca_00434, Ca_00435, Ca_00436, Ca_00437, Ca_00503, Ca_00636, Ca_00668, Ca_00752, Ca_00761, Ca_00773, Ca_00790, Ca_01125, Ca_01442, Ca_01548, Ca_01556, Ca_01586, Ca_01620, Ca_01647, Ca_01694, Ca_01908, Ca_01909, Ca_02075, Ca_02120, Ca_02170, Ca_02435, Ca_02533, Ca_02643, Ca_02650, Ca_02899, Ca_02921, Ca_02923, Ca_02979, Ca_03169, Ca_03207, Ca_03275, Ca_03357, Ca_03648, Ca_03834, Ca_03985, Ca_04020, Ca_04119, Ca_04272, Ca_04312, Ca_04355, Ca_04359, Ca_04387, Ca_04423, Ca_04504, Ca_04520, Ca_04707, Ca_04935, Ca_04963, Ca_05169, Ca_05503, Ca_05641, Ca_05656, Ca_05754, Ca_05788, Ca_05882, Ca_05941, Ca_06297, Ca_06390, Ca_06458, Ca_06494, Ca_06609, Ca_06853, Ca_07052, Ca_07054, Ca_07158, Ca_07299, Ca_07541, Ca_07632, Ca_07753, Ca_08096, Ca_08491, Ca_08630, Ca_08631, Ca_08632, Ca_08700, Ca_08733, Ca_08910, Ca_08912, Ca_09043, Ca_09110, Ca_09131, Ca_09155, Ca_09197, Ca_09200, Ca_09202, Ca_09244, Ca_09505, Ca_09558, Ca_09767, Ca_10118, Ca_10289, Ca_10319, Ca_10340, Ca_10344, Ca_10431, Ca_10439, Ca_10512, Ca_10538, Ca_11234, Ca_11582, Ca_11902, Ca_11996, Ca_12039, Ca_12085, Ca_12086, Ca_12222, Ca_12225, Ca_12311, Ca_12502, Ca_12706, Ca_12924, Ca_12925, Ca_13082, Ca_13083, Ca_13086, Ca_13165, Ca_13220, Ca_13409, Ca_13450, Ca_13451, Ca_14041, Ca_14202, Ca_14279, Ca_14568, Ca_14621, Ca_14886, Ca_15055, Ca_15063, Ca_15064, Ca_15089, Ca_15127, Ca_15151, Ca_15473, Ca_15672, Ca_16804, Ca_16811, Ca_16907, Ca_17452, Ca_17883, Ca_18152, Ca_18243, Ca_18339, Ca_18364, Ca_18371, Ca_19041, Ca_19141, Ca_19166, Ca_19239, Ca_19449, Ca_19450, Ca_19566, Ca_19630, Ca_20093, Ca_20127, Ca_20150, Ca_20684, Ca_21367, Ca_21939, Ca_22148, Ca_22312, Ca_22418, Ca_22597, Ca_22848, Ca_22925, Ca_23165, Ca_23477, Ca_23740, Ca_23764, Ca_24170, Ca_24473, Ca_24482, Ca_24514, Ca_24655, Ca_24979, Ca_25137, Ca_25147, Ca_25827, Ca_26462, Ca_26464, Ca_26465, Ca_27103, Ca_28185
Oryza sativa Japonica Group genes: CPK13, CPK5, RBOHE, RBOHF